Organism: Streptomyces mangrovisoli. Proteins placed by automatic annotation (unreviewed entries).

Sub-pathway: D-glyceraldehyde 3-phosphate and glycerone phosphate from D-glucose
Step 2 of 4: glucose-6-phosphate isomerase (EC 5.3.1.9). Genes: pgi (WN71_027200, A0A1J4NU57), pgi (WN71_004265, A0A1J4P2M2)
  alpha-D-glucose 6-phosphate = beta-D-fructose 6-phosphate [RHEA:11816]
Step 3 of 4: diphosphate--fructose-6-phosphate 1-phosphotransferase (EC 2.7.1.90). Genes: pfp (WN71_006195, A0A1J4P1Z7)
  beta-D-fructose 6-phosphate + diphosphate = beta-D-fructose 1,6-bisphosphate + phosphate + H(+) [RHEA:13613]
Step 3 of 4: 6-phosphofructokinase (EC 2.7.1.11). Genes: pfkA (WN71_015675, A0A1J4NXU8), pfkA (WN71_011500, A0A1J4P092)
  beta-D-fructose 6-phosphate + ATP = beta-D-fructose 1,6-bisphosphate + ADP + H(+) [RHEA:16109]
Step 4 of 4: fructose-bisphosphate aldolase (EC 4.1.2.13). Genes: WN71_001800 (A0A1J4P4U2)
  beta-D-fructose 1,6-bisphosphate = D-glyceraldehyde 3-phosphate + dihydroxyacetone phosphate [RHEA:14729]

Sub-pathway: D-glyceraldehyde 3-phosphate from glycerone phosphate
Step 1 of 1: triose-phosphate isomerase (EC 5.3.1.1). Genes: tpiA (WN71_004280, A0A1J4P472)
  D-glyceraldehyde 3-phosphate = dihydroxyacetone phosphate [RHEA:18585]

Sub-pathway: pyruvate from D-glyceraldehyde 3-phosphate
Step 2 of 5: phosphoglycerate kinase (EC 2.7.2.3). Genes: pgk (WN71_004285, A0A1J4P322)
  (2R)-3-phosphoglycerate + ATP = (2R)-3-phospho-glyceroyl phosphate + ADP [RHEA:14801]
Step 3 of 5: phosphoglycerate mutase (2,3-diphosphoglycerate-dependent) (EC 5.4.2.11); phosphoglycerate mutase (2,3-diphosphoglycerate-independent) (EC 5.4.2.12). Genes: gpmA (WN71_033670, A0A1J4NMI3)
  (2R)-2-phosphoglycerate = (2R)-3-phosphoglycerate [RHEA:15901]
Step 4 of 5: phosphopyruvate hydratase (EC 4.2.1.11). Genes: eno (WN71_033100, A0A1J4NML5), eno (WN71_036550, A0A1J4NPA4)
  (2R)-2-phosphoglycerate = phosphoenolpyruvate + H2O [RHEA:10164]
Step 5 of 5: pyruvate kinase (EC 2.7.1.40). Genes: WN71_011515 (A0A1J4P1S6), WN71_004660 (A0A1J4P6C8)
  pyruvate + ATP = phosphoenolpyruvate + ADP + H(+) [RHEA:18157]

Pathway: glycolysis (carbohydrate degradation) in Streptomyces mangrovisoli.
